EMBL GEMs Rhodovibrio salinarum DSM 9154, a genome-scale metabolic model of Rhodovibrio salinarum DSM 9154: subsystems with one or two reactions
The model file names no subsystems; reactions are grouped by the subsystem or pathway that their identifiers have in BiGG, VMH, KEGG or MetaCyc, so a group may be only a fragment of its pathway.

Benzoate degradation
- Coenzyme A + 3-Oxoadipyl-CoA → Acetyl-CoA + Succinyl-CoA in the cytosol. 3-oxoadipyl-CoA thiolase (EC 2.3.1.174), encoded by WP_037256577.1.

Urea cycle and metabolism of amino groups
- 4-Aminobutanal + H2O + Nicotinamide adenine dinucleotide phosphate → 4-Aminobutanoate + 2 H+ + Nicotinamide adenine dinucleotide phosphate - reduced in the cytosol. 4-Aminobutyraldehyde:NAD+ oxidoreductase (EC 1.2.1.3), encoded by WP_027288232.1.

Tyrosine metabolism
- 5-Carboxymethyl-2-hydroxymuconate → 5-Carboxy-2-oxohept-3-enedioate in the cytosol. 5 carboxymethyl 2 hydroxymuconate delta isomerase (EC 5.3.3.10), no gene assigned.
- 2-Hydroxyhepta-2-4-dienedioate ⇌ 2-Oxohept-3-ene-1,7-dioate in the cytosol. 2-hydroxyhepta-2,4-diene-1,7-dioate isomerase, encoded by WP_027287170.1.

Aminosugars metabolism
- N-Acetyl-D-glucosamine 6-phosphate ⇌ N-Acetyl-D-glucosamine 1-phosphate in the cytosol. Phosphoacetylglucosamine mutase (EC 5.4.2.3), no gene assigned.

Carbohydrate Metabolism
- (S)-2-Acetolactate + H+ → CO2 + R Acetoin in the cytosol. Acetolactate decarboxylase (EC 4.1.1.5), no gene assigned.

Propanoate metabolism
- ATP + Coenzyme A + Propionate (n-C3:0) → AMP + Propanoyl-CoA + Diphosphate in the cytosol. Acetyl-CoA synthase (propionate) (EC 6.2.1.17), encoded by WP_027287277.1 or WP_027288753.1 or WP_081728875.1.
- Coenzyme A + Nicotinamide adenine dinucleotide + (S)-Methylmalonate semialdehyde → CO2 + Nicotinamide adenine dinucleotide - reduced + Propanoyl-CoA in the cytosol. (S)-Methylmalonate semialdehyde:NAD+ oxidoreductase (CoA-propanoylating) (EC 1.2.1.27), encoded by WP_027287541.1.

Nucleotides
- DAMP + DATP ⇌ 2 DADP in the cytosol. Adenylate kinase (d form), encoded by WP_027289382.1.
- ATP + H+ + Sulfate → Adenosine 5'-phosphosulfate + Diphosphate in the cytosol. Sulfate adenylyltransferase (EC 2.7.7.4), encoded by WP_037255686.1 and WP_081728447.1.

Thiamine metabolism
- 5-amino-1-(5-phospho-D-ribosyl)imidazole + 2 H+ → 4-Amino-5-hydroxymethyl-2-methylpyrimidine + Glycolaldehyde + Phosphate in the cytosol. 4 amino 5 hydroxymethyl 2 methylpyrimidine synthetase, no gene assigned.
- H2O + Thiamin → 4-Amino-5-hydroxymethyl-2-methylpyrimidine + 4-Methyl-5-(2-hydroxyethyl)-thiazole + H+ in the cytosol. Thiaminase (EC 3.5.99.2), encoded by WP_037256368.1.

Purine metabolism (De novo)
- 5-amino-1-(5-phospho-D-ribosyl)imidazole + ATP + CO2 + H2O → 5-amino-1-(5-phospho-D-ribosyl)imidazole-4-carboxylate + ADP + 2 H+ + Phosphate in the cytosol. Phosphoribosylaminoimidazole carboxylase  ATP dependent, encoded by WP_027287599.1 and WP_027287600.1.

Amino Acid Metabolism
- L-Alanine + H2O + Nicotinamide adenine dinucleotide → H+ + Nicotinamide adenine dinucleotide - reduced + Ammonium + Pyruvate in the cytosol. L-alanine dehydrogenase (EC 1.4.1.1), encoded by WP_027289418.1.
- N2-Acetyl-L-ornithine + L-Glutamate ⇌ N-Acetyl-L-glutamate + Ornithine in the cytosol. Ornithine transacetylase (EC 2.3.1.35), encoded by WP_027287519.1.

Stickland Reaction
- 2-Oxoglutarate + D-Alanine ⇌ D-Glutamate + Pyruvate in the cytosol. D-alanine transaminase (EC 2.6.1.21), encoded by WP_051432111.1.

Redox Metabolism
- Formaldehyde + H2O + Nicotinamide adenine dinucleotide → Formate + 2 H+ + Nicotinamide adenine dinucleotide - reduced in the cytosol. Aldehyde dehydrogenase  formaldehyde  NAD (EC 1.2.1.46), encoded by WP_027288180.1 or WP_027288686.1 or WP_027289812.1.

Purine metabolism
- Allantoin [extracellular space] + H+ [extracellular space] ⇌ Allantoin [cytosol] + H+ [cytosol]. Allantoin transport in via proton symport, encoded by WP_027288708.1 or WP_027288710.1.

beta-Alanine metabolism
- Beta-Alanine + Pyruvate ⇌ L-Alanine + Malonate semialdehyde in the cytosol. B alanine pyruvate aminotransferase (EC 2.6.1.18), no gene assigned.

Aromatic Compound degradation
- ATP + Coenzyme A + 4 H+ + Benzoate → AMP + Diphosphate + Benzoyl-CoA in the cytosol. Benzoate CoA ligase (EC 6.2.1.25), no gene assigned.
- Coenzyme A + 4 H+ + O-Succinylbenzoyl-CoA ⇌ Succinyl-CoA + Benzoyl-CoA in the cytosol. Benzoylsuccinyl-CoA thiolase, no gene assigned.

Alternate Carbon and Nitrogen source, Amines and Polyamines Metabolism
- Betaine aldehyde + H2O + Nicotinamide adenine dinucleotide phosphate → Glycine betaine + 2 H+ + Nicotinamide adenine dinucleotide phosphate - reduced in the cytosol. Betaine-aldehyde dehydrogenase (EC 1.2.1.8), encoded by WP_027288370.1 or WP_051431935.1.
- H2O + Choline sulfate → Choline + H+ + Sulfate in the cytosol. CHOLINE-SULFATASE-RXN (EC 3.1.6.6), encoded by WP_027289228.1.

Other Amino Acid Metabolism
- Choline + Nicotinamide adenine dinucleotide → Betaine aldehyde + H+ + Nicotinamide adenine dinucleotide - reduced in the cytosol. Choline dehydrogenase (EC 1.1.1.1), encoded by WP_027287680.1 or WP_027288371.1.
- L-Alanine + Reduced glutathione → Cys-Gly + 5 L Glutamyl L alanine in the cytosol. G glutamyltransferase (EC 2.3.2.2), encoded by WP_037256535.1 or (WP_027287612.1 and WP_027289546.1).

cyanophycin metabolism
- 2 H2O + Cyanophycin (multi-Larginyl-poli [L--aspartic acid]) polimer (n+2) → L-Arginine + L-Aspartate + Cyanophycin (multi-Larginyl-poli [L--aspartic acid]) polimer (n) in the cytosol. Cyanophycinase, encoded by WP_081728670.1.
- L-Arginine + L-Aspartate + 2 ATP + Cyanophycin (multi-Larginyl-poli [L--aspartic acid]) polimer (n) → 2 ADP + 2 H+ + 2 Phosphate + Cyanophycin (multi-Larginyl-poli [L--aspartic acid]) polimer (n+2) in the cytosol. Cyanophycin sinthetase, encoded by WP_027288786.1.

Riboflavin metabolism
- GTP + 3 H2O → Formate + 2 H+ + Diphosphate + 2 5 Diamino 6 hydroxy 4 5 phosphoribosylamino pyrimidine in the cytosol. GTP cyclohydrolase II, encoded by WP_027287353.1.
- H+ + H2O + 2 5 Diamino 6 hydroxy 4 5 phosphoribosylamino pyrimidine → 5-Amino-6-(5'-phosphoribosylamino)uracil + Ammonium in the cytosol. Diaminohydroxyphosphoribosylaminopyrimidine deaminase, encoded by WP_027288896.1.

Wood Ljungadhl Pathway
- CO2 + H+ + Ferredoxin (reduced form 4:2) → Formate + Ferredoxin (oxidized form 4:2) in the cytosol. Formate Dehydrogenase(Ferredoxin dependent), encoded by WP_027288362.1.

Phosphate and sulfur
- O2 + Flavin mononucleotide reduced + Hexanesulfonate → FMN + H+ + H2O + Sulfite + Hexanal in the cytosol. FMN dependent monooxygenase  hexanesulfonate, no gene assigned.
- 4 H+ + 3 Nicotinamide adenine dinucleotide phosphate - reduced + Sulfite → 3 H2O + Hydrogen sulfide + 3 Nicotinamide adenine dinucleotide phosphate in the cytosol. Sulfite reductase  NADPH2 (EC 1.8.1.2), encoded by WP_027289769.1.

Central Metabolism
- Flavin adenine dinucleotide oxidized + Glycerol 3-phosphate → Dihydroxyacetone phosphate + Flavin adenine dinucleotide reduced in the cytosol. Glycerol-3-phosphate dehydrogenase (FAD) (EC 1.1.99.5), encoded by WP_081728821.1.
- ATP + Phosphate + Pyruvate → AMP + H+ + Phosphoenolpyruvate + Diphosphate in the cytosol. Pyruvate,phosphate dikinase. (EC 2.7.9.1), encoded by WP_027288057.1.

One carbon pool by folate
- 5,6,7,8-Tetrahydrofolate + S Aminomethyldihydrolipoylprotein → 5,10-Methylenetetrahydrofolate + Ammonium + Dihydrolipolprotein in the cytosol. Glycine cleavage complex (EC 2.1.2.10), encoded by WP_027288738.1.

Glyoxylate and dicarboxylate metabolism
- Glycolate + O2 → Glyoxylate + Hydrogen peroxide in the cytosol. Glycolate oxidase (EC 1.1.3.15), encoded by WP_027288293.1 and WP_027288295.1 and WP_081728578.1.
- Glyoxylate + H2O + Nicotinamide adenine dinucleotide → 2 H+ + Nicotinamide adenine dinucleotide - reduced + Oxalate in the cytosol. Glyoxylate oxidase, encoded by WP_027288232.1 or WP_027289812.1.

Glyoxylate Metabolism
- Glyoxylate + H+ + Nicotinamide adenine dinucleotide - reduced → Glycolate + Nicotinamide adenine dinucleotide in the cytosol. Glycolate dehydrogenase (NAD) (EC 1.1.1.79), encoded by WP_027287629.1 or WP_027288394.1.
- Glyoxylate + H+ + Nicotinamide adenine dinucleotide phosphate - reduced → Glycolate + Nicotinamide adenine dinucleotide phosphate in the cytosol. Glycolate dehydrogenase (NADP) (EC 1.1.1.79), encoded by WP_027287629.1 or WP_027288394.1.

Terpenoid backbone biosynthesis
- Hydroxymethylglutaryl CoA → Acetoacetate + Acetyl-CoA in the cytosol. Hydroxymethylglutaryl-CoA lyase (EC 4.1.3.4), encoded by WP_027289479.1.

Channel-type facilitator
- Potassium [cytosol] + H+ [extracellular space] → H+ [cytosol] + Potassium [extracellular space]. Potassium transport out via proton antiport, encoded by WP_027288822.1 or WP_027288823.1 or WP_037258191.1 or WP_037258198.1 or WP_051432080.1 or WP_051432081.1.
- Nitrite [cytosol] → Nitrite [extracellular space]. Nitrite transport, extracellular, encoded by WP_051431702.1.

Anaplerotic Pathway
- Menaquinol 8 + 2 Pyruvate + Dihydrolipoyl carrier protein LarG ⇌ 2 D-Lactate + Menaquinone 8 + Lipoyl carrier protein LarG in the cytosol. Lactate dehydrogenase, no gene assigned.

Polyprenyl Metabolism
- 2-C-methyl-D-erythritol 2,4-cyclodiphosphate + H+ → 1-hydroxy-2-methyl-2-(E)-butenyl 4-diphosphate + H2O in the cytosol. 2C-methyl-D-erythritol 2,4 cyclodiphosphate dehydratase, encoded by WP_027287531.1.

Inositol phosphate metabolism
- D-Glucose 6-phosphate → 1D-myo-Inositol 1-phosphate in the cytosol. Myo Inositol 1 phosphate synthase (EC 5.5.1.4), encoded by WP_027287301.1.

1 2 Propanediol Catabolism
- Coenzyme A + Nicotinamide adenine dinucleotide + Propanal ⇌ H+ + Nicotinamide adenine dinucleotide - reduced + Propanoyl-CoA in the cytosol. Methylmalonate-semialdehyde dehydrogenase (propanol) (EC 1.2.1.87), encoded by WP_027287541.1.

Inositol Metabolism
- Coenzyme A + Malonate semialdehyde + Nicotinamide adenine dinucleotide → Acetyl-CoA + CO2 + Nicotinamide adenine dinucleotide - reduced in the cytosol. Methylmalonate-semialdehyde dehydrogenase (malonic semialdehyde) (EC 1.2.1.27), encoded by WP_027287541.1.

Starch and sucrose metabolism
- Maltose + Phosphate → D-Glucose + Beta D Glucose 1 phosphate in the cytosol. Maltose phosphorylase (EC 2.4.1.8), no gene assigned.

NAD Metabolism
- ATP + Deamino-NAD+ + L-Glutamine + H2O → AMP + L-Glutamate + H+ + Nicotinamide adenine dinucleotide + Diphosphate in the cytosol. Nicotinate-mononucleotide adenylyltransferase (EC 6.3.5.1), encoded by WP_027289594.1.

Nicotinate and nicotinamide metabolism
- H+ + Nicotinate + 5-Phospho-alpha-D-ribose 1-diphosphate → Nicotinate D-ribonucleotide + Diphosphate in the cytosol. NAPRTase (EC 2.4.2.11), no gene assigned.

Other
- H+ + Ammonia ⇌ Ammonium in the cytosol. Ammomnium proton dissociation, spontaneous (no gene).

Biomass and maintenance functions
- ATP + H2O → ADP + H+ + Phosphate in the cytosol. Nucleoside-triphosphatase (ATP) (EC 3.6.4.9), encoded by WP_027287396.1 or WP_027287987.1.
- ATP + H2O → ADP + H+ + Phosphate in the cytosol. ATP maintenance requirement (EC 3.6.1.15, 3.6.1.3, 3.6.1.5), spontaneous (no gene).

Respiration
- ATP + Diphosphate → ADP + Inorganic triphosphate in the cytosol. Polyphosphate kinase, encoded by WP_037258553.1 or WP_051432160.1.
- ATP + Phosphate → ADP + Diphosphate in the cytosol. Polyphosphate kinase, encoded by WP_051432160.1.

Nucleotides and nucleic acids
- ATP + N2-Formyl-N1-(5-phospho-D-ribosyl)glycinamide + L-Glutamine + H2O → ADP + 2-(Formamido)-N1-(5-phospho-D-ribosyl)acetamidine + L-Glutamate + 2 H+ + Phosphate in the cytosol. Phosphoribosylformylglycinamidine synthase (EC 6.3.5.3), encoded by WP_027288191.1 and WP_027288192.1 and WP_027288193.1.

Calvin cycle/Pentose phosphate pathway
- ATP + D-Ribulose 5-phosphate → ADP + H+ + D-Ribulose 1,5-bisphosphate in the cytosol. Phosphoribulokinase (EC 2.7.1.19), no gene assigned.

Vitamin B6 metabolism
- O2 + Pyridoxine → Hydrogen peroxide + Pyridoxal in the cytosol. Pyridoxine oxidase (EC 1.4.3.5), encoded by WP_027287180.1 or WP_027288038.1.

Alternate Carbon source
- H2O + Raffinose → D-Fructose + Melibiose in the periplasm. Raffinose hydrolase (EC 3.2.1.26), no gene assigned.

Carbon fixation
- O2 + D-Ribulose 1,5-bisphosphate → 2-Phosphoglycolate + 3-Phospho-D-glycerate + 2 H+ in the cytosol. Ribulose-bisphosphate carboxylase (EC 4.1.1.39), encoded by WP_027288085.1 and WP_027288086.1.

Pentose and glucuronate interconversions
- H+ [extracellular space] + Ribitol [extracellular space] → H+ [cytosol] + Ribitol [cytosol]. Ribitol transport in via proton symporter, no gene assigned.
- Nicotinamide adenine dinucleotide + Ribitol ⇌ H+ + Nicotinamide adenine dinucleotide - reduced + D-Ribulose in the cytosol. Ribitol dehydrogenase (EC 1.1.1.56), encoded by WP_027289669.1.

Secondary transporters
- H+ [extracellular space] + D-Sorbitol [extracellular space] → H+ [cytosol] + D-Sorbitol [cytosol]. D sorbitol transport in via proton symport, no gene assigned.

Cofactor Metabolism
- Isochorismate + Succinic semialdehyde → 2-Succinyl-6-hydroxy-2,4-cyclohexadiene-1-carboxylate + Pyruvate in the cytosol. SHCHCS, no gene assigned.

Alanine, aspartate and glutamate metabolism
- Pyruvate + L-Serine ⇌ L-Alanine + Hydroxypyruvate in the cytosol. Serine-pyruvate aminotransferase (EC 2.6.1.51), encoded by WP_027288003.1.

Oxidoreduction of electron transfer metabolites
- H+ + Nicotinamide adenine dinucleotide phosphate - reduced + Succinyl-CoA ⇌ Coenzyme A + Nicotinamide adenine dinucleotide phosphate + Succinic semialdehyde in the cytosol. Succinyl-coA reductase (NADPH) (EC 1.2.1.76), encoded by WP_037255957.1.

SUCC transport
- ATP [cytosol] + H2O [cytosol] + Succinate [extracellular space] → ADP [cytosol] + H+ [cytosol] + Phosphate [cytosol] + Succinate [cytosol]. Succinate transport via ABC system, encoded by WP_051432372.1.

Cofactor and Prosthetic Group Metabolism
- Hydrogen peroxide + Reduced thioredoxin → 2 H2O + Oxidized thioredoxin in the cytosol. Hydrogen peroxide reductase (thioredoxin) (EC 1.11.1.16), encoded by WP_027287573.1 and WP_051431728.1.

ATP-driven transport
- ATP [cytosol] + H2O [cytosol] + L-Threonine [extracellular space] → ADP [cytosol] + H+ [cytosol] + Phosphate [cytosol] + L-Threonine [cytosol]. L-threonine transport via ABC system, encoded by WP_027287968.1 and WP_027288659.1 and WP_027288662.1 and WP_027289255.1 and WP_051432071.1.

Tryptophan metabolism
- 2-Oxoglutarate + L-Tryptophan ⇌ L-Glutamate + Indolepyruvate in the cytosol. Tryptophan transaminase (EC 2.6.1.27), encoded by WP_027289116.1 or WP_027289548.1 or WP_027289612.1 or WP_037255884.1.

Aminosugar metabolism
- H2O + UDP-N-acetyl-D-glucosamine → N-Acetyl-D-mannosamine + H+ + UDP in the cytosol. UDP-N-acetyl-D-glucosamine 2-epimerase (Hydrolysis) (EC 5.1.3.7), encoded by WP_027289869.1.

UREA CYCLE
- 2 H+ + H2O + Urea → CO2 + 2 Ammonium in the cytosol. Urease (EC 3.5.1.5), encoded by (WP_027288678.1 and WP_027288679.1 and WP_027288680.1) or (WP_027288678.1 and WP_027288679.1 and WP_027288680.1 and WP_027288681.1 and WP_027288682.1 and WP_051432053.1 and WP_051432467.1).

Transport, ABC system
- ATP [cytosol] + H2O [cytosol] + Urea [periplasm] → ADP [cytosol] + H+ [cytosol] + Phosphate [cytosol] + Urea [cytosol]. Urea transport via ABC system (periplasm), encoded by WP_027288674.1 and WP_027288677.1 and WP_027288903.1 and WP_081728657.1 and WP_081728658.1.

Pyrimidine metabolism
- ITP + Uridine → H+ + IDP + UMP in the cytosol. Uridine kinase (ITP:Uridine) (EC 2.7.1.48), no gene assigned.